Butanoate metabolism - Sulfurimonas denitrificans
KEGG pathway tdn00650
Organism: Sulfurimonas denitrificans (Prokaryotes > Bacteria > Campylobacterota > Sulfurimonas)
The steps and any description are KEGG's general ones. This genome's genes are matched to them by orthology.
Class: Metabolism > Carbohydrate metabolism

Reactions:
* Succinate <=> Fumarate. Quinone + Succinate <=> Hydroquinone + Fumarate (R02164, EC 1.3.5.1). Catalysed by succinate dehydrogenase flavoprotein subunit: Suden_1030; succinate dehydrogenase iron-sulfur subunit: Suden_1029; succinate dehydrogenase cytochrome b subunit: Suden_1028.
* Pyruvate => (S)-2-Acetolactate. (S)-2-Acetolactate + CO2 <=> 2 Pyruvate (R00226, EC 2.2.1.6). Catalysed by acetolactate synthase I/II/III large subunit: Suden_1141; acetolactate synthase I/III small subunit: Suden_1140.
* Pyruvate => Acetyl-CoA. 2 Reduced ferredoxin + Acetyl-CoA + CO2 + 2 H+ <=> 2 Oxidized ferredoxin + Pyruvate + CoA (R01196, EC 1.2.7.1, 1.2.7.11). Catalysed by pyruvate ferredoxin oxidoreductase alpha subunit: Suden_0098; pyruvate ferredoxin oxidoreductase beta subunit: Suden_0099; pyruvate ferredoxin oxidoreductase delta subunit: Suden_0097; 2-oxoglutarate/2-oxoacid ferredoxin oxidoreductase subunit alpha: Suden_1053; 2-oxoglutarate/2-oxoacid ferredoxin oxidoreductase subunit beta: Suden_1054.
* Glutaconyl-1-CoA => Crotonoyl-CoA. Glutaconyl-1-CoA <=> Crotonoyl-CoA + CO2 (R03028, EC 1.3.8.6, 7.2.4.5). Catalysed by carboxybiotin decarboxylase: Suden_1258.
